Ubiquinone and other terpenoid-quinone biosynthesis - Nesoenas mayeri (pink pigeon)
KEGG pathway nmay00130
Organism: Nesoenas mayeri (pink pigeon)
Derived from the reference map by orthology, which does not show that the pathway is active here.
Only part of this genome's gene assignments is listed here.
Class: Metabolism > Metabolism of cofactors and vitamins

[Reactions]
- 3-Methoxy-4-hydroxy-5-polyprenylbenzoate => 2-Polyprenyl-6-methoxyphenol. 3-Methoxy-4-hydroxy-5-polyprenylbenzoate <=> 2-Polyprenyl-6-methoxyphenol + CO2 (R08772, EC 4.1.1.130). Catalysed by 4-hydroxy-3-methoxy-5-polyprenylbenzoate decarboxylase: COQ4 (308047329).
- 2-Polyprenyl-3-methyl-6-methoxy-1,4-benzoquinone => 2-Polyprenyl-3-methyl-5-hydroxy-6-methoxy-1,4-benzoquinone. 2-Polyprenyl-3-methyl-6-methoxy-1,4-benzoquinone + NADH + Oxygen <=> 2-Polyprenyl-3-methyl-5-hydroxy-6-methoxy-1,4-benzoquinone + NAD+ + H2O (R13408, EC 1.14.13.253). Catalysed by 3-demethoxyubiquinone 3-hydroxylase (NADH): COQ7 (308046301).
- Vitamin K1 epoxide => Phylloquinone. Phylloquinone + Oxidized dithiothreitol + H2O <=> Vitamin K1 epoxide + Dithiothreitol (R03511, EC 1.17.4.4). Catalysed by vitamin-K-epoxide reductase (warfarin-sensitive): VKORC1L1 (308048142).
- 2,3-Epoxymenaquinone => Menaquinone. 2,3-Epoxymenaquinone + Dithiothreitol <=> Menaquinone + Oxidized dithiothreitol + H2O (R09992, EC 1.17.4.4). Catalysed by vitamin-K-epoxide reductase (warfarin-sensitive): VKORC1L1.
- L-Tyrosine => 3-(4-Hydroxyphenyl)pyruvate. L-Tyrosine + 2-Oxoglutarate <=> 3-(4-Hydroxyphenyl)pyruvate + L-Glutamate (R00734, EC 2.6.1.5). Catalysed by tyrosine aminotransferase: TAT (308044980).

[Modules complete in this genome]
- Ubiquinone biosynthesis, eukaryotes, 4-hydroxybenzoate + polyprenyl-PP => ubiquinone (M00128)
